Tetrahydrofolate interconversion in Bifidobacterium choerinum

Class: One-carbon metabolism. Proteins placed by automatic annotation (unreviewed entries).

Member: methylenetetrahydrofolate reductase (NADH) (EC 1.5.1.54); methylenetetrahydrofolate reductase [NAD(P)H] (EC 1.5.1.20). Genes: BCHO_1121 (A0A087AFT5)
  (6S)-5-methyl-5,6,7,8-tetrahydrofolate + NAD(+) = (6R)-5,10-methylene-5,6,7,8-tetrahydrofolate + NADH + H(+) [RHEA:19821]
Member: methylenetetrahydrofolate dehydrogenase (NADP(+)) (EC 1.5.1.5); methenyltetrahydrofolate cyclohydrolase (EC 3.5.4.9). Genes: folD (BCHO_1140, A0A087AEB1)
  (6R)-5,10-methylene-5,6,7,8-tetrahydrofolate + NADP(+) = (6R)-5,10-methenyltetrahydrofolate + NADPH [RHEA:22812]
  (6R)-5,10-methenyltetrahydrofolate + H2O = (6R)-10-formyltetrahydrofolate + H(+) [RHEA:23700]
Other members. Genes: BCHO_0267 (A0A087AHD4)
